MapMan bin: Solute transport > carrier-mediated transport > ZIP family > metal cation transporter (ZTP)
Species: Glycine max
Database: MapMan bin assignment (PLAZA 5.0)
Identifier: 24.2.11.4
Parent bin: Solute transport > carrier-mediated transport > ZIP family

Genes assigned to this bin (4):
LOC100786216, LOC100802448, LOC100793378, LOC100799038
